Organism: Anopheles quadriannulatus. Proteins placed by automatic annotation (unreviewed entries).

Member: glycogen(starch) synthase (EC 2.4.1.11). Genes: AQUA006916 (A0A182XAS3)
  [(1->4)-alpha-D-glucosyl](n) + UDP-alpha-D-glucose = [(1->4)-alpha-D-glucosyl](n+1) + UDP + H(+) [RHEA:18549]
Member: UTP--glucose-1-phosphate uridylyltransferase (EC 2.7.7.9). Genes: AQUA016425 (A0A1Y9IZZ0)
  alpha-D-glucose 1-phosphate + UTP + H(+) = UDP-alpha-D-glucose + diphosphate [RHEA:19889]

Pathway: glycogen biosynthesis (glycan biosynthesis) in Anopheles quadriannulatus.
